# Multi-process regulation > TOR (Target Of Rapamycin) signalling

Organism: Oryza sativa Kitaake
Source: MapMan bin assignment (PLAZA 5.0)

Multi-process regulation > TOR (Target Of Rapamycin) signalling > TORC complex (4):
- OsKitaake12g007800
- OsKitaake05g082400
- OsKitaake11g003900
- OsKitaake03g291600

Multi-process regulation > TOR (Target Of Rapamycin) signalling > TOR kinase substrates (5):
- OsKitaake03g093500
- OsKitaake03g168200
- OsKitaake04g173700
- OsKitaake07g275100
- OsKitaake08g015000

Multi-process regulation > TOR (Target Of Rapamycin) signalling > protein kinase (YAK1) (2):
OsKitaake04g250900, OsKitaake02g300800

Identifier: 27.10
Parent bin: Multi-process regulation
Child terms with annotated genes: Multi-process regulation > TOR (Target Of Rapamycin) signalling > TORC complex (4); Multi-process regulation > TOR (Target Of Rapamycin) signalling > TOR kinase substrates (5); Multi-process regulation > TOR (Target Of Rapamycin) signalling > protein kinase (YAK1) (2)
